# 30170.t000583 targets

Organism: Ricinus communis
Source: PlantRegMap
Method: promoter scan with the factor's binding motif, no further support

Genes with the motif in their promoter (425):
27371.t000003, 27448.t000003, 27478.t000004, 27478.t000005, 27613.t000020, 27718.t000005, 27732.t000002, 27744.t000002, 27749.t000012, 27766.t000007, 27771.t000001, 27785.t000002, 27798.t000014, 27851.t000002, 27851.t000003, 27883.t000002, 27889.t000004, 27889.t000005, 27934.t000001, 27985.t000038, 27996.t000008, 28077.t000002, 28098.t000003, 28108.t000003, 28140.t000001,
28152.t000012, 28153.t000013, 28169.t000001, 28176.t000010, 28179.t000004, 28193.t000007, 28224.t000001, 28329.t000004, 28357.t000004, 28460.t000004, 28470.t000013, 28489.t000001, 28492.t000005, 28492.t000008, 28516.t000002, 28582.t000009, 28612.t000008, 28623.t000019, 28644.t000010, 28644.t000034, 28644.t000035, 28659.t000004, 28659.t000005, 28694.t000009, 28694.t000024,
28752.t000003, 28842.t000041, 28879.t000001, 28918.t000001, 28964.t000005, 28966.t000014, 29029.t000006, 29080.t000008, 29222.t000004, 29382.t000004, 29411.t000001, 29411.t000002, 29417.t000002, 29434.t000002, 29489.t000004, 29489.t000007, 29568.t000005, 29568.t000009, 29569.t000003, 29582.t000011, 29586.t000008, 29586.t000032, 29589.t000063, 29599.t000006, 29600.t000020,
29601.t000014, 29603.t000021, 29613.t000019, 29614.t000003, 29625.t000046, 29626.t000001, 29629.t000021, 29629.t000023, 29629.t000029, 29631.t000030, 29634.t000002, 29635.t000019, 29648.t000051, 29648.t000059, 29654.t000006, 29656.t000026, 29659.t000005, 29662.t000025, 29666.t000036, 29666.t000039, 29667.t000011, 29670.t000004, 29670.t000006, 29673.t000034, 29673.t000047,
29676.t000063, 29676.t000085, 29677.t000001, 29677.t000006, 29685.t000015, 29686.t000011, 29686.t000012, 29689.t000002, 29693.t000040, 29693.t000041, 29693.t000043, 29693.t000066, 29693.t000087, 29693.t000092, 29693.t000093, 29693.t000128, 29700.t000012, 29703.t000046, 29703.t000049, 29705.t000024, 29708.t000003, 29708.t000006, 29719.t000009, 29727.t000016, 29729.t000051,
29736.t000007, 29737.t000057, 29738.t000018, 29738.t000035, 29739.t000038, 29739.t000055, 29739.t000084, 29739.t000114, 29739.t000130, 29739.t000150, 29739.t000174, 29739.t000177, 29740.t000007, 29742.t000071, 29745.t000005, 29751.t000048, 29751.t000124, 29756.t000001, 29758.t000020, 29760.t000007, 29761.t000011, 29763.t000003, 29764.t000019, 29765.t000030, 29769.t000015,
29772.t000012, 29777.t000008, 29785.t000033, 29785.t000035, 29792.t000009, 29794.t000008, 29794.t000019, 29794.t000072, 29794.t000127, 29794.t000148, 29794.t000177, 29804.t000020, 29804.t000076, 29805.t000030, 29805.t000031, 29811.t000003, 29813.t000026, 29813.t000074, 29813.t000075, 29814.t000003, 29820.t000018, 29820.t000019, 29822.t000013, 29822.t000174, 29822.t000187,
29826.t000034, 29827.t000021, 29827.t000052, 29827.t000148, 29830.t000007, 29830.t000008, 29830.t000075, 29840.t000011, 29841.t000043, 29841.t000098, 29841.t000147, 29842.t000002, 29842.t000016, 29842.t000049, 29844.t000026, 29844.t000073, 29844.t000109, 29844.t000139, 29848.t000091, 29848.t000170, 29848.t000243, 29851.t000044, 29851.t000063, 29851.t000073, 29851.t000084,
29852.t000025, 29852.t000055, 29854.t000021, 29854.t000045, 29863.t000072, 29864.t000021, 29868.t000014, 29877.t000009, 29880.t000007, 29883.t000057, 29887.t000013, 29889.t000009, 29900.t000056, 29903.t000003, 29904.t000031, 29904.t000098, 29904.t000126, 29904.t000142, 29904.t000158, 29905.t000008, 29908.t000118, 29908.t000209, 29908.t000287, 29912.t000019, 29912.t000131,
29912.t000132, 29912.t000170, 29912.t000180, 29912.t000249, 29912.t000276, 29912.t000288, 29916.t000017, 29916.t000030, 29917.t000025, 29917.t000061, 29917.t000081, 29920.t000002, 29927.t000020, 29929.t000012, 29929.t000049, 29929.t000106, 29929.t000171, 29929.t000265, 29932.t000013, 29941.t000002, 29942.t000011, 29942.t000027, 29953.t000005, 29957.t000008, 29957.t000032,
29964.t000009, 29966.t000002, 29969.t000001, 29970.t000028, 29976.t000021, 29983.t000044, 29983.t000081, 29983.t000113, 29986.t000024, 29986.t000043, 29986.t000083, 29986.t000088, 29991.t000030, 29993.t000034, 30000.t000013, 30008.t000012, 30008.t000038, 30025.t000023, 30025.t000024, 30026.t000032, 30026.t000041, 30027.t000014, 30028.t000003, 30032.t000006, 30040.t000014,
30060.t000023, 30065.t000031, 30066.t000020, 30068.t000120, 30068.t000144, 30072.t000027, 30073.t000123, 30074.t000034, 30074.t000046, 30076.t000020, 30076.t000074, 30076.t000265, 30078.t000071, 30086.t000003, 30099.t000003, 30099.t000099, 30101.t000018, 30111.t000002, 30115.t000039, 30125.t000001, 30128.t000094, 30128.t000136, 30128.t000152, 30128.t000156, 30128.t000166,
30128.t000329, 30128.t000507, 30128.t000508, 30131.t000012, 30131.t000036, 30131.t000046, 30131.t000117, 30131.t000232, 30131.t000353, 30131.t000381, 30131.t000423, 30136.t000001, 30136.t000031, 30138.t000011, 30138.t000020, 30138.t000070, 30138.t000168, 30143.t000033, 30146.t000010, 30147.t000001, 30147.t000067, 30147.t000212, 30147.t000253, 30147.t000412, 30147.t000521,
30147.t000547, 30147.t000727, 30147.t000794, 30147.t000806, 30147.t000810, 30148.t000020, 30148.t000069, 30150.t000011, 30152.t000062, 30156.t000045, 30157.t000012, 30162.t000004, 30162.t000050, 30167.t000002, 30169.t000087, 30169.t000097, 30169.t000098, 30169.t000172, 30169.t000315, 30170.t000029, 30170.t000061, 30170.t000080, 30170.t000265, 30170.t000273, 30170.t000383,
30170.t000393, 30170.t000408, 30170.t000605, 30170.t000634, 30170.t000722, 30170.t000733, 30174.t000010, 30174.t000011, 30174.t000169, 30174.t000243, 30174.t000299, 30174.t000479, 30178.t000009, 30180.t000040, 30184.t000006, 30189.t000003, 30190.t000101, 30190.t000131, 30190.t000154, 30190.t000297, 30190.t000379, 30190.t000411, 30190.t000583, 30190.t000587, 30192.t000008,
30198.t000027, 30199.t000006, 30205.t000026, 30206.t000031, 30208.t000006, 30213.t000011, 30221.t000031, 30226.t000016, 30226.t000073, 30272.t000001, 30323.t000001, 30332.t000002, 30420.t000001, 30420.t000002, 30454.t000001, 30754.t000001, 30828.t000002, 31004.t000001, 31167.t000001, 31167.t000002, 31358.t000002, 31388.t000001, 31478.t000002, 31478.t000003, 32300.t000001,
32949.t000002, 32990.t000001, 33100.t000002, 33593.t000001, 33645.t000001, 33956.t000001, 34153.t000001, 34456.t000001, 34637.t000001, 35811.t000002, 35811.t000003, 36669.t000002, 37478.t000001, 37564.t000002, 39515.t000001, 39835.t000005, 39941.t000002, 47371.t000001, 49792.t000001, 50352.t000002, 51015.t000001, 52132.t000001, 53074.t000001, 54724.t000001, 56072.t000002
